A KEGG organism pathway
Organism: Paraglaciecola sp. T6c (Prokaryotes > Bacteria > other Gammaproteobacteria > Paraglaciecola)
Projected from a reference pathway through KEGG orthologs, so not all of it need apply to this organism.

[Interactions and regulation (reference wiring, genes placed by orthology)]
  Patl_3027 [cheA] activates Patl_1591 [cheY] group (Patl_1591 [cheY], Patl_3029 [cheY], Patl_3264 [cheY], Patl_3547 [cheY], Patl_3629 [cheY]), Patl_3026 [cheB] and Patl_3102 [cheV] by phosphorylation.
  Patl_3026 [cheB] activates and inhibits Patl_0068 [mcp] group (Patl_0068 [mcp], Patl_0143 [mcp], Patl_0520 [mcp], Patl_0604 [mcp], Patl_3424 [mcp], Patl_3464 [mcp], Patl_3477 [mcp], Patl_4181 [mcp], Patl_4183 [mcp]) and Patl_2247 [aer] by demethylation.
  Patl_2247 [aer] activates the complex of Patl_3023 [cheW]/Patl_3024 [cheW] + Patl_3027 [cheA].
  Patl_0068 [mcp] group activates the complex of Patl_3023 [cheW]/Patl_3024 [cheW] + Patl_3027 [cheA].
  Patl_1591 [cheY] group acts indirectly on the complex of Patl_3039 [fliN] + Patl_3040 [fliM] + Patl_3046 [fliG].
  The complex of Patl_3039 [fliN] + Patl_3040 [fliM] + Patl_3046 [fliG] acts indirectly on the complex of Patl_1322 [motA] + Patl_1323 [motB].
  Patl_3101 [cheR] activates and inhibits Patl_0068 [mcp] group and Patl_2247 [aer] by methylation.
  Patl_3028 [cheZ] inhibits Patl_1591 [cheY] group by dephosphorylation.
  Patl_0248 [cheX] inhibits Patl_1591 [cheY] group by dephosphorylation.
  Patl_3039 [fliN] inhibits Patl_1591 [cheY] group by dephosphorylation.

[Genes]
  Patl_0068: methyl-accepting chemotaxis sensory transducer [K03406]
  Patl_0143: methyl-accepting chemotaxis sensory transducer [K03406]
  Patl_0520: methyl-accepting chemotaxis sensory transducer [K03406]
  Patl_0604: methyl-accepting chemotaxis sensory transducer [K03406]
  Patl_3424: methyl-accepting chemotaxis sensory transducer [K03406]
  Patl_3464: methyl-accepting chemotaxis sensory transducer [K03406]
  Patl_3477: methyl-accepting chemotaxis sensory transducer with Pas/Pac sensor [K03406]
  Patl_4181: methyl-accepting chemotaxis sensory transducer [K03406]
  Patl_4183: methyl-accepting chemotaxis sensory transducer [K03406]
  Patl_2247: methyl-accepting chemotaxis sensory transducer with Pas/Pac sensor [K03776]
  Patl_3027: CheA signal transduction histidine kinase [K03407; EC 2.7.13.3]
  Patl_3023: CheW protein [K03408]
  Patl_3024: CheW protein [K03408]
  Patl_1591: response regulator receiver protein [K03413]
  Patl_3029: response regulator receiver protein [K03413]
  Patl_3264: response regulator receiver protein [K03413]
  Patl_3547: response regulator receiver protein [K03413]
  Patl_3629: response regulator receiver protein [K03413]
  Patl_3028: chemotaxis phosphatase, CheZ [K03414]
  Patl_0248: CheC-like protein [K03409]
  Patl_3026: response regulator receiver modulated CheB methylesterase [K03412; EC 3.1.1.61, 3.5.1.44]
  Patl_3102: response regulator receiver modulated CheW protein [K03415]
  Patl_3101: MCP methyltransferase, CheR-type [K00575; EC 2.1.1.80]
  Patl_3046: flagellar motor switch protein FliG [K02410]
  Patl_3040: flagellar motor switch protein FliM [K02416]
  Patl_3039: flagellar motor switch protein FliN [K02417]
  Patl_1322: MotA/TolQ/ExbB proton channel [K02556]
  Patl_1323: OmpA/MotB [K02557]

The pathway described above: Bacterial chemotaxis - Paraglaciecola sp. T6c
KEGG pathway pat02030
Class: Cellular Processes > Cell motility
